# Glutathione metabolism - Mustela putorius furo (domestic ferret)
KEGG pathway mpuf00480
Organism: Mustela putorius furo (domestic ferret) (Eukaryotes > Animals > Mammals > Carnivora)
Derived from the reference map by orthology, which does not show that the pathway is active here.
Class: Metabolism > Metabolism of other amino acids

Glutathione biosynthesis, glutamate => glutathione (module M00118, complete in this genome)
Step 1: L-Glutamate => gamma-L-Glutamyl-L-cysteine. ATP + L-Glutamate + L-Cysteine <=> ADP + Orthophosphate + gamma-L-Glutamyl-L-cysteine (R00894, EC 6.3.2.2). Catalysed by glutamate---cysteine ligase catalytic subunit: GCLC (101690629); glutamate---cysteine ligase regulatory subunit: GCLM (101678855).
Step 2: gamma-L-Glutamyl-L-cysteine => Glutathione. ATP + gamma-L-Glutamyl-L-cysteine + Glycine <=> ADP + Orthophosphate + Glutathione (R00497, EC 6.3.2.3). Catalysed by glutathione synthase: GSS (101672507).

Further reactions
  gamma-L-Glutamyl-L-cysteine => L-Cysteine + 5-Oxoproline. gamma-L-Glutamyl-L-cysteine <=> 5-Oxoproline + L-Cysteine (R02743, EC 4.3.2.9). Catalysed by gamma-glutamylcyclotransferase: GGCT (101682326).
  5-Oxoproline => L-Glutamate. ATP + 5-Oxoproline + 2 H2O <=> ADP + Orthophosphate + L-Glutamate (R00251, EC 3.5.2.9). Catalysed by 5-oxoprolinase (ATP-hydrolysing): OPLAH (101676220).
  NADPH + Glutathione disulfide => NADP+ + Glutathione. 2 Glutathione + NADP+ <=> Glutathione disulfide + NADPH + H+ (R00115, EC 1.8.1.7). Catalysed by glutathione reductase (NADPH): GSR (101672252).
  Glutathione => Glutathione disulfide. Hydrogen peroxide + 2 Glutathione <=> Glutathione disulfide + 2 H2O (R00274, EC 1.11.1.9). Catalysed by glutathione peroxidase: GPX8 (101671982), GPX3 (101675537), GPX1 (101680193), GPX2 (101682223), GPX7 (101686834), GPX5 (101688198), GPX6 (101689040).
  Glutathione => Cys-Gly + L-Glutamate. Glutathione + H2O <=> Cys-Gly + L-Glutamate (R00494, EC 3.4.19.13). Catalysed by gamma-glutamyltranspeptidase / glutathione hydrolase: GGT7 (101673449), GGT6 (101687541); gamma-glutamyltranspeptidase / glutathione hydrolase / leukotriene-C4 hydrolase: GGT1 (101680417), GGT5 (101682732).
  Cys-Gly => Glycine + L-Cysteine. Cys-Gly + H2O <=> L-Cysteine + Glycine (R00899, EC 3.4.11.1, 3.4.11.2). Catalysed by aminopeptidase N: ANPEP (101682821); cytosol aminopeptidase: LAP3 (101689384).
  Glutathione + L-Amino acid => (5-L-Glutamyl)-L-amino acid + Cys-Gly. Glutathione + L-Amino acid <=> Cys-Gly + (5-L-Glutamyl)-L-amino acid (R01262, EC 2.3.2.2). Catalysed by gamma-glutamyltranspeptidase / glutathione hydrolase: GGT7, GGT6; gamma-glutamyltranspeptidase / glutathione hydrolase / leukotriene-C4 hydrolase: GGT1, GGT5.
  (5-L-Glutamyl)-L-amino acid <=> 5-Oxoproline + L-Amino acid (R03749, EC 4.3.2.9). Catalysed by gamma-glutamylcyclotransferase: GGCT.
  Glutathione => Glutathione disulfide. Insulin + 2 Glutathione <=> Reduced insulin + Glutathione disulfide (R02824, EC 1.8.4.2). Catalysed by protein-disulfide reductase (glutathione): TXNDC12 (101692513).
  Glutathione => Glutathione disulfide. Lipid hydroperoxide + 2 Glutathione <=> Lipid + Glutathione disulfide + 2 H2O (R03167, EC 1.11.1.12). Catalysed by phospholipid-hydroperoxide glutathione peroxidase: GPX4 (101678371).
  RX + Glutathione => R-S-Glutathione. RX + Glutathione <=> Halide + R-S-Glutathione (R03522, EC 2.5.1.18). Catalysed by glutathione S-transferase: MGST3 (101669998), MGST1 (101673392), 101677793, GSTO1 (101682665), GSTO2 (101683542), 101684378, 101684855, 101685339, 101685649, GSTT2B (101686134), MGST2 (101689566), GSTA4 (101692693), 101692996, 101693435, 101693728, GSTM3 (101693902), 106003279; prostaglandin-H2 D-isomerase / glutathione transferase: HPGDS (101684441); glutathione S-transferase kappa 1: 101687538, GSTK1 (101694516); glutathione S-transferase P: 101673784, GSTP1 (101676916); glutathione transferase: LANCL1 (101674765).
  R-S-Glutathione => R-S-Cysteinylglycine + L-Glutamate. R-S-Glutathione + H2O <=> R-S-Cysteinylglycine + L-Glutamate (R03916, EC 2.3.2.2). Catalysed by gamma-glutamyltranspeptidase / glutathione hydrolase: GGT7, GGT6; gamma-glutamyltranspeptidase / glutathione hydrolase / leukotriene-C4 hydrolase: GGT1, GGT5.
  R-S-Cysteinylglycine => S-Substituted L-cysteine + Glycine. R-S-Cysteinylglycine + H2O <=> S-Substituted L-cysteine + Glycine (R04951, EC 3.4.11.1, 3.4.11.2). Catalysed by aminopeptidase N: ANPEP; cytosol aminopeptidase: LAP3.
  S-Substituted L-cysteine + Acetyl-CoA => S-Substituted N-acetyl-L-cysteine. Acetyl-CoA + S-Substituted L-cysteine <=> CoA + S-Substituted N-acetyl-L-cysteine (R04950, EC 2.3.1.80). Catalysed by N-acetyltransferase 8: NAT8 (101692477).
  Glutathione => Glutathione disulfide. Protein dithiol + Glutathione disulfide <=> Protein disulfide + 2 Glutathione (R03915, EC 1.8.4.2). Catalysed by protein-disulfide reductase (glutathione): TXNDC12.
  Glutathione <=> Cys-Gly + 5-Oxoproline (R11861, EC 4.3.2.7). Catalysed by glutathione-specific gamma-glutamylcyclotransferase: CHAC2 (101680460), CHAC1 (101683652).
  Glutathione => Glutathione disulfide. 2 Glutathione + ROOH <=> Glutathione disulfide + H2O + ROH (R12578, EC 1.11.1.27). Catalysed by peroxiredoxin 6: PRDX6 (101691344).
  Spermidine => Spermine. S-Adenosylmethioninamine + Spermidine <=> 5'-Methylthioadenosine + Spermine (R02869, EC 2.5.1.22). Catalysed by spermine synthase: SMS (101676869).
  Tryparedoxin => Tryparedoxin disulfide. 2'-Deoxyribonucleoside diphosphate + Tryparedoxin disulfide + H2O <=> Ribonucleoside diphosphate + Tryparedoxin (R08363, EC 1.17.4.1). Catalysed by ribonucleoside-diphosphate reductase subunit M1: RRM1 (101687386); ribonucleoside-diphosphate reductase subunit M2: RRM2 (101683730), RRM2B (101684665).
  Trypanothione => Trypanothione disulfide. 2'-Deoxyribonucleoside diphosphate + Trypanothione disulfide + H2O <=> Ribonucleoside diphosphate + Trypanothione (R08364, EC 1.17.4.1). Catalysed by ribonucleoside-diphosphate reductase subunit M1: RRM1; ribonucleoside-diphosphate reductase subunit M2: RRM2, RRM2B.
  NADP+ => NADPH. Isocitrate + NADP+ <=> 2-Oxoglutarate + CO2 + NADPH + H+ (R00267, EC 1.1.1.42). Catalysed by isocitrate dehydrogenase: IDH2 (101681001), IDH1 (101682823).
  NADP+ => NADPH. 6-Phospho-D-gluconate + NADP+ <=> D-Ribulose 5-phosphate + CO2 + NADPH + H+ (R01528, EC 1.1.1.44). Catalysed by 6-phosphogluconate dehydrogenase: PGD (101680821).
  NADP+ => NADPH. beta-D-Glucose 6-phosphate + NADP+ <=> D-Glucono-1,5-lactone 6-phosphate + NADPH + H+ (R02736, EC 1.1.1.363, 1.1.1.49). Catalysed by glucose-6-phosphate 1-dehydrogenase: G6PD (101671938).
  L-Ornithine => Putrescine. L-Ornithine <=> Putrescine + CO2 (R00670, EC 4.1.1.17). Catalysed by ornithine decarboxylase: 101675049, ODC1 (101685058).
  Putrescine => Spermidine. S-Adenosylmethioninamine + Putrescine <=> 5'-Methylthioadenosine + Spermidine (R01920, EC 2.5.1.16). Catalysed by spermidine synthase: SRM (101687928).
  Cadaverine => Aminopropylcadaverine. S-Adenosylmethioninamine + Cadaverine <=> 5'-Methylthioadenosine + Aminopropylcadaverine (R08359, EC 2.5.1.16). Catalysed by spermidine synthase: SRM.

Modules complete in this genome
  Glutathione biosynthesis, glutamate => glutathione (M00118)
